# Cysteine and methionine metabolism - Nitrosarchaeum sp. AC2
KEGG pathway nic00270
Organism: Nitrosarchaeum sp. AC2 (Prokaryotes > Archaea > Nitrososphaerota > Nitrosarchaeum)
Projected from a reference pathway through KEGG orthologs, so not all of it need apply to this organism.
Class: Metabolism > Amino acid metabolism

Cysteine and methionine are sulfur-containing amino acids. Cysteine is synthesized from serine through different pathways in different organism groups. In bacteria and plants, cysteine is converted from serine (via acetylserine) by transfer of hydrogen sulfide. In animals, methionine-derived homocysteine is used as sulfur source and its condensation product with serine (cystathionine) is converted to cysteine. Cysteine is metabolized to pyruvate in multiple routes. Methionine is an essential amino acid, which animals cannot synthesize. In bacteria and plants, methionine is synthesized from aspartate. S-Adenosylmethionine (SAM), synthesized from methionine and ATP, is a methyl group donor in many important transfer reactions including DNA methylation for regulation of gene expression. SAM may also be used to regenerate methionine in the methionine salvage pathway.

Methionine biosynthesis, aspartate => homoserine => methionine (module M00017, partly present)
1) L-Aspartate => 4-Phospho-L-aspartate. ATP + L-Aspartate <=> ADP + 4-Phospho-L-aspartate (R00480, EC 2.7.2.4). Catalysed by aspartate kinase: DSQ20_01105, DSQ20_09955.
2) 4-Phospho-L-aspartate => L-Aspartate 4-semialdehyde. L-Aspartate 4-semialdehyde + Orthophosphate + NADP+ <=> 4-Phospho-L-aspartate + NADPH + H+ (R02291, EC 1.2.1.11). Catalysed by aspartate-semialdehyde dehydrogenase: asd (DSQ20_09235).
3) L-Aspartate 4-semialdehyde <=> L-Homoserine. L-Homoserine + NAD+ <=> L-Aspartate 4-semialdehyde + NADH + H+ (R01773, EC 1.1.1.3). Catalysed by homoserine dehydrogenase: DSQ20_03695. Alternatively: L-Homoserine + NADP+ <=> L-Aspartate 4-semialdehyde + NADPH + H+ (R01775, EC 1.1.1.3). Catalysed by homoserine dehydrogenase: DSQ20_03695.
4) L-Homoserine <=> O-Succinyl-L-homoserine. Reaction R01777. No gene is listed for this step.
5) O-Succinyl-L-homoserine => L-Cystathionine. Reaction R03260. No gene is listed for this step.
6) From the product of step 3: L-Homoserine => O-Phospho-L-homoserine. Reaction R01771. No gene is listed for this step.
7) O-Phospho-L-homoserine => L-Cystathionine. Reaction R13363. No gene is listed for this step.
8) L-Cystathionine => L-Homocysteine. Reaction R01286. No gene is listed for this step.
9) L-Homocysteine => L-Methionine. 5-Methyltetrahydrofolate + L-Homocysteine <=> Tetrahydrofolate + L-Methionine (R00946, EC 2.1.1.13). Catalysed by 5-methyltetrahydrofolate--homocysteine methyltransferase: DSQ20_07865, DSQ20_07870.

Methionine degradation (module M00035, partly present)
1) L-Methionine => S-Adenosyl-L-methionine. Orthophosphate + Diphosphate + S-Adenosyl-L-methionine <=> ATP + L-Methionine + H2O (R00177, EC 2.5.1.6). Catalysed by S-adenosylmethionine synthetase: DSQ20_00500.
2) S-Adenosyl-L-methionine => S-Adenosyl-L-homocysteine. Reaction R04858. No gene is listed for this step.
3) S-Adenosyl-L-homocysteine => L-Homocysteine. S-Adenosyl-L-homocysteine + H2O <=> Adenosine + L-Homocysteine (R00192, EC 3.13.2.1). Catalysed by adenosylhomocysteinase: DSQ20_06265.
4) L-Serine + L-Homocysteine => L-Cystathionine. Reaction R01290. No gene is listed for this step.

Further reactions
* 5'-Methylthioadenosine => S-Methyl-5-thio-D-ribose 1-phosphate. 5'-Methylthioadenosine + Orthophosphate <=> Adenine + S-Methyl-5-thio-D-ribose 1-phosphate (R01402, EC 2.4.2.28). Catalysed by 5'-methylthioadenosine phosphorylase: DSQ20_08270.
* S-Methyl-5-thio-D-ribose 1-phosphate <=> S-Methyl-5-thio-D-ribulose 1-phosphate (R04420, EC 5.3.1.23). Catalysed by methylthioribose-1-phosphate isomerase: mtnA (DSQ20_00975).
* O-Acetyl-L-serine + Hydrogen sulfide => L-Cysteine. O-Acetyl-L-serine + Hydrogen sulfide <=> L-Cysteine + Acetate (R00897, EC 2.5.1.47). Catalysed by cysteine synthase: DSQ20_08850.
* 2-Oxobutanoate <=> (S)-2-Aminobutanoate. (S)-2-Aminobutanoate + 2-Oxoglutarate <=> 2-Oxobutanoate + L-Glutamate (R10991, EC 2.6.1.42). Catalysed by branched-chain amino acid aminotransferase: DSQ20_01475, DSQ20_01095.
* 3-Sulfino-L-alanine => 3-Sulfinylpyruvate. 3-Sulfino-L-alanine + 2-Oxoglutarate <=> 3-Sulfinylpyruvate + L-Glutamate (R02619, EC 2.6.1.1). Catalysed by aspartate aminotransferase: DSQ20_03040, DSQ20_05515.
* Mercaptopyruvate => Pyruvate. Mercaptopyruvate + Thioredoxin <=> Hydrogen sulfide + Pyruvate + Thioredoxin disulfide (R03105, EC 2.8.1.2). Catalysed by thiosulfate/3-mercaptopyruvate sulfurtransferase: DSQ20_02465, DSQ20_02480, DSQ20_03595, DSQ20_09640.
* L-Cysteine <=> Mercaptopyruvate. L-Cysteine + 2-Oxoglutarate <=> Mercaptopyruvate + Glutamate (R00896, EC 2.6.1.1). Catalysed by aspartate aminotransferase: DSQ20_03040, DSQ20_05515.
* L-Cysteate <=> 3-Sulfopyruvate. L-Cysteate + 2-Oxoglutarate <=> 3-Sulfopyruvate + L-Glutamate (R02433, EC 2.6.1.1). Catalysed by aspartate aminotransferase: DSQ20_03040, DSQ20_05515.
* 3-Phosphonooxypyruvate <=> 3-Phospho-D-glycerate. 3-Phospho-D-glycerate + NAD+ <=> 3-Phosphonooxypyruvate + NADH + H+ (R01513, EC 1.1.1.95). Catalysed by D-3-phosphoglycerate dehydrogenase / 2-oxoglutarate reductase: DSQ20_07820.
* O-Phospho-L-serine => L-Cysteine. O-Phospho-L-serine + Hydrogen sulfide <=> L-Cysteine + Orthophosphate (R07274, EC 2.5.1.47). Catalysed by cysteine synthase: DSQ20_08850.
* O-Acetyl-L-serine => S-Sulfo-L-cysteine. O-Acetyl-L-serine + Thiosulfate <=> S-Sulfo-L-cysteine + Acetate (R03132, EC 2.5.1.144). Catalysed by S-sulfo-L-cysteine synthase (O-acetyl-L-serine-dependent): DSQ20_03545.
* (2R)-3-Sulfolactate <=> 3-Sulfopyruvate. (2R)-3-Sulfolactate + NAD+ <=> 3-Sulfopyruvate + NADH + H+ (R07136, EC 1.1.1.37). Catalysed by malate dehydrogenase: DSQ20_10045.

Compounds on the reference map, across all species
S-Adenosyl-L-methionine; S-Adenosyl-L-homocysteine; Pyruvate; L-Alanine; L-Aspartate; Glutathione; Sulfate; L-Serine; L-Methionine; Sulfite; L-Cysteine; 2-Oxobutanoate; L-Homocysteine; 5'-Methylthioadenosine; 3-Phospho-D-glycerate; L-Homoserine; Hydrogen sulfide; Methanethiol; L-Aspartate 4-semialdehyde; L-Cystine; L-Cysteate; 3-Sulfino-L-alanine; D-Cysteine; Mercaptopyruvate; O-Acetyl-L-serine; O-Phospho-L-serine; O-Acetyl-L-homoserine; O-Succinyl-L-homoserine; S-Adenosylmethioninamine; 4-Methylthio-2-oxobutanoic acid; 1-Aminocyclopropane-1-carboxylate; L-Homocystine; Thiocysteine; Dehydroalanine; L-Cystathionine; (S)-2-Aminobutanoate; L-Methionine S-oxide; 4-Phospho-L-aspartate; 5-Methylthio-D-ribose; N-Formylmethionine; 3-Phosphonooxypyruvate; S-Inosyl-L-homocysteine; S-Ribosyl-L-homocysteine; S-Methyl-5-thio-D-ribose 1-phosphate; S-Methyl-5-thio-D-ribulose 1-phosphate; Nicotianamine; Aminoacyl-L-methionine; S-Glutathionyl-L-cysteine; 3-Sulfinylpyruvate; 3-Sulfopyruvate; 3-Mercaptolactate; S-Sulfo-L-cysteine; Ethylene; 3-(Methylthio)propanoate; Sulfur dioxide; 1-Deoxy-D-xylulose 5-phosphate; HSO3-; (S)-3-Sulfolactate; (2R)-3-Sulfolactate; 1,2-Dihydroxy-5-(methylthio)pent-1-en-3-one; 2,3-Diketo-5-methylthiopentyl-1-phosphate; 2-Hydroxy-3-keto-5-methylthiopentenyl-1-phosphate; N-Acyl-L-homoserine lactone; 5'-S-Methyl-5'-thioinosine; gamma-L-Glutamyl-L-2-aminobutyrate; Ophthalmate; S-Methyl-1-thio-D-xylulose 5-phosphate

Related pathways
* Glycolysis / Gluconeogenesis; Alanine, aspartate and glutamate metabolism; Glycine, serine and threonine metabolism; Valine, leucine and isoleucine biosynthesis; Glutathione metabolism; Pyruvate metabolism; Propanoate metabolism; Pantothenate and CoA biosynthesis; Terpenoid backbone biosynthesis; Sulfur metabolism
